Organism: Mus musculus (translated from human by orthology)
Modification: phosphorylation

Substrates and sites (the sources may list a subunit or partner of the modifying enzyme):
Bad: Ser112 [HPRD, KEA, PhosphoSite, RLIMS-P, SIGNOR, Sparser, phosphoELM; PMID 10521512, 10837486, 10880354, 12897128, 9381178, 15037618, 15226424, 15972258, 16403219, 20567954, 23162742, 28007610, 33498615]
Ctnnd1: Ser288 [Sparser, dbPTM; PMID 28007610, 18220336, 18669648, 20564219]
Gata1: Ser161 [PhosphoSite, RLIMS-P, SIGNOR, Sparser; PMID 25726523, 33867848]; Ser187 [PhosphoSite, RLIMS-P, SIGNOR, Sparser; PMID 25726523]
Pacsin1: Ser343 [SIGNOR; PMID 22371566]
[this protein]: His19 [SIGNOR; PMID 12860998]; His22 [SIGNOR; PMID 12860998]; Ser573 [HPRD, KEA, PhosphoSite, phosphoELM; PMID 11756552]
Snph: Ser20 [PhosphoSite]; Ser57 [PhosphoSite]; Thr64 [PhosphoSite]

Enzyme: Pak5
Protein name: Serine/threonine-protein kinase PAK 5